Path2Models BMID000000141403: Taurine and hypotaurine metabolism
Organism: Burkholderia ambifaria (strain MC40-6)
7 reactions and 25 genes.
The model assigns no subsystems; reactions are grouped by the KEGG pathway of their KEGG reaction, so a group may be only a fragment of its pathway. Arrows are two-way because the pipeline did not curate directions.

1. L-Alanine:NAD+ oxidoreductase (deaminating), EC 1.4.1.1
   H2O + L-alanine zwitterion + NAD(+) ⇌ H(+) + NADH(2-) + NH4(+) + pyruvate  (intracellular)
   Genes: BamMC406_4118 or BamMC406_1765 or MetaCyc_GH38_4195_MONOMER

2. L-glutamate:NAD+ oxidoreductase (deaminating), EC 1.4.1.2, 1.4.1.3, 1.4.1.4
   H2O + NAD(+) + L-glutamate ⇌ H(+) + NADH(2-) + NH4(+) + 2-oxoglutarate  (intracellular)
   Genes: BamMC406_4541 or BamMC406_0589 or BamMC406_0331 or BamMC406_5722 or MetaCyc_GH38_4618_MONOMER

3. Taurine, 2-oxoglutarate:O2 oxidoreductase (sulfite-forming), EC 1.14.11.17
   CO(2) + ammonioacetaldehyde + succinate(2-) + HSO(3)(-) ⇌ 2-oxoglutarate + taurine + dioxygen  (intracellular)
   Genes: BamMC406_1605 or BamMC406_3924 or BamMC406_6251 or MetaCyc_GH38_6339_MONOMER or MetaCyc_GH38_4001_MONOMER or MetaCyc_GH38_1650_MONOMER

4. L-Cysteine:oxygen oxidoreductase, EC 1.13.11.20
   H(+) + 3-sulfino-L-alanine ⇌ dioxygen + L-cysteine zwitterion  (intracellular)
   Genes: MetaCyc_GH38_4233_MONOMER

5. (5-L-glutamyl)-peptide:taurine 5-glutamyltransferase, EC 2.3.2.2
   taurine + (5-L-Glutamyl)-peptide ⇌ a peptide + 5-Glutamyl-taurine  (intracellular)
   Genes: BamMC406_2598 or BamMC406_2798 or BamMC406_4068 or BamMC406_4601 or BamMC406_5737 or BamMC406_6605

6. acetyl-CoA:phosphate acetyltransferase, EC 2.3.1.8
   CoA + acetyl phosphate(2-) ⇌ acetyl-CoA(4-) + phosphate  (intracellular)
   Genes: BamMC406_4289 or MetaCyc_GH38_6851_MONOMER

7. ATP:acetate phosphotransferase, EC 2.7.2.1, 2.7.2.15
   acetyl phosphate(2-) + ADP ⇌ acetate + ATP  (intracellular)
   Genes: BamMC406_4284 or MetaCyc_GH38_4361_MONOMER